AMP biosynthesis via salvage pathway in Henriciella barbarensis

Class: Purine metabolism. Proteins placed by automatic annotation (unreviewed entries).

Sub-pathway: AMP from ADP
Step 1 of 1: adenylate kinase (EC 2.7.4.3). Genes: adk (D1224_00270, A0A399R4X9)
  AMP + ATP = 2 ADP [RHEA:12973]

Sub-pathway: AMP from adenine
Step 1 of 1: adenine phosphoribosyltransferase (EC 2.4.2.7). Genes: apt (D1224_01355, A0A399R7D9)
  AMP + diphosphate = 5-phospho-alpha-D-ribose 1-diphosphate + adenine [RHEA:16609]
